Glycine biosynthesis in Streptomyces oceani

Class: Amino-acid biosynthesis. Proteins placed by automatic annotation (unreviewed entries).

Sub-pathway: glycine from L-serine
Step 1 of 1: glycine hydroxymethyltransferase (EC 2.1.2.1). Genes: glyA (AN216_02550, A0A1E7KP15)
  (6R)-5,10-methylene-5,6,7,8-tetrahydrofolate + glycine + H2O = (6S)-5,6,7,8-tetrahydrofolate + L-serine [RHEA:15481]
